Organism: Setaria italica
Source: MapMan bin assignment (PLAZA 5.0)

Genes assigned to this bin (1):
- Seita.2G338600

MapMan bin: Carbohydrate metabolism > gluconeogenesis > pyruvate orthophosphate dikinase activity > regulatory pyruvate orthophosphate dikinase kinase
Identifier: 3.10.2.2
Parent bin: Carbohydrate metabolism > gluconeogenesis > pyruvate orthophosphate dikinase activity
